Lipoprotein biosynthesis (signal peptide cleavage) in Tenacibaculum piscium

Class: Protein modification. Proteins placed by automatic annotation (unreviewed entries).

Other members. Genes: lspA (TNO020_430161, A0A2H1YI36)
